One subsystem of EMBL GEMs Pseudoalteromonas luteoviolacea S4054249, a genome-scale metabolic model of Pseudoalteromonas luteoviolacea S4054249: 14 reactions and 1 gene.
The model file names no subsystems; reactions are grouped by the subsystem or pathway that their identifiers have in BiGG, VMH, KEGG or MetaCyc, so a group may be only a fragment of its pathway.

1. DPHAPC100
   Coenzyme A + C10:0-Medium-chain length Polyhydroxyalkanoate. => (R)-Hydroxydecanoyl-CoA + Medium-chain length Polyhydroxyalkanoate growing.  (cytosol)

2. PHAPC100
   (R)-Hydroxydecanoyl-CoA + Medium-chain length Polyhydroxyalkanoate growing. => Coenzyme A + C10:0-Medium-chain length Polyhydroxyalkanoate.  (cytosol)
   Genes: WP_046356671.1

3. PHAPC120
   (R)-3-Hydroxydodecanoyl-CoA + Medium-chain length Polyhydroxyalkanoate growing. => Coenzyme A + C12:0-Medium-chain length Polyhydroxyalkanoate.  (cytosol)
   Genes: WP_046356671.1

4. DPHAPC120
   Coenzyme A + C12:0-Medium-chain length Polyhydroxyalkanoate. => (R)-3-Hydroxydodecanoyl-CoA + Medium-chain length Polyhydroxyalkanoate growing.  (cytosol)

5. PHAPC121
   (R)-Hydroxydodecanoyl-5-en-CoA + Medium-chain length Polyhydroxyalkanoate growing. => Coenzyme A + C12:1-Medium-chain length Polyhydroxyalkanoate.  (cytosol)
   Genes: WP_046356671.1

6. DPHAPC121
   Coenzyme A + C12:1-Medium-chain length Polyhydroxyalkanoate. => (R)-Hydroxydodecanoyl-5-en-CoA + Medium-chain length Polyhydroxyalkanoate growing.  (cytosol)

7. PHAPC140
   (R)-3-hydroxytetradecanoyl-coa + Medium-chain length Polyhydroxyalkanoate growing. => Coenzyme A + C14:0-Medium-chain length Polyhydroxyalkanoate.  (cytosol)
   Genes: WP_046356671.1

8. DPHAPC140
   Coenzyme A + C14:0-Medium-chain length Polyhydroxyalkanoate. => (R)-3-hydroxytetradecanoyl-coa + Medium-chain length Polyhydroxyalkanoate growing.  (cytosol)

9. PHAPC141
   (R)-3-hydroxy-cis-myristol-7-eoyl-CoA + Medium-chain length Polyhydroxyalkanoate growing. => Coenzyme A + C14:1-Medium-chain length Polyhydroxyalkanoate.  (cytosol)
   Genes: WP_046356671.1

10. DPHAPC141
   Coenzyme A + C14:1-Medium-chain length Polyhydroxyalkanoate. => (R)-3-hydroxy-cis-myristol-7-eoyl-CoA + Medium-chain length Polyhydroxyalkanoate growing.  (cytosol)

11. PHAPC60
   (R)-Hydroxyhexanoyl-CoA + Medium-chain length Polyhydroxyalkanoate growing. => Coenzyme A + C6:0-Medium-chain length Polyhydroxyalkanoate  (cytosol)
   Genes: WP_046356671.1

12. DPHAPC60
   Coenzyme A + C6:0-Medium-chain length Polyhydroxyalkanoate => (R)-Hydroxyhexanoyl-CoA + Medium-chain length Polyhydroxyalkanoate growing.  (cytosol)

13. PHAPC80
   (R)-Hydroxyoctanoyl-CoA + Medium-chain length Polyhydroxyalkanoate growing. => Coenzyme A + C8:0-Medium-chain length Polyhydroxyalkanoate.  (cytosol)
   Genes: WP_046356671.1

14. DPHAPC80
   Coenzyme A + C8:0-Medium-chain length Polyhydroxyalkanoate. => (R)-Hydroxyoctanoyl-CoA + Medium-chain length Polyhydroxyalkanoate growing.  (cytosol)

Subsystem: PHAs Metabolism